A KEGG organism pathway
Organism: Photorhabdus asymbiotica (Prokaryotes > Bacteria > Enterobacteria > Photorhabdus)
Genes are placed on KEGG's reference pathway by orthology. The organism may not use every step.

Reaction sequence 1 (genes listed for only part of it):
(1) D-Glucose 1-phosphate => dTDP-glucose. dTTP + D-Glucose 1-phosphate <=> Diphosphate + dTDP-glucose (R02328, EC 2.7.7.24). Catalysed by glucose-1-phosphate thymidylyltransferase: rffH (PAU_04137), wblO (PAU_04326).
(2) dTDP-glucose => dTDP-4-oxo-6-deoxy-D-glucose. dTDP-glucose <=> dTDP-4-oxo-6-deoxy-D-glucose + H2O (R06513, EC 4.2.1.46). Catalysed by dTDP-glucose 4,6-dehydratase: rffG (PAU_04138).
(3) dTDP-4-oxo-6-deoxy-D-glucose => dTDP-4-dehydro-beta-L-rhamnose. Reaction R06514. No gene is listed for this step.
(4) dTDP-4-dehydro-beta-L-rhamnose => dTDP-L-rhamnose. Reaction R02777. No gene is listed for this step.

Further reactions:
- D-Glucose 1-phosphate <=> D-Glucose 6-phosphate (R08639, EC 5.4.2.2). Catalysed by phosphoglucomutase: pgm (PAU_02994).
- D-Glucose 6-phosphate <=> 1D-myo-Inositol 3-phosphate (R07324, EC 5.5.1.4). Catalysed by myo-inositol-1-phosphate synthase: PAU_02129, PAU_02396.
- 1D-myo-Inositol 3-phosphate => myo-Inositol. 1D-myo-Inositol 3-phosphate + H2O <=> myo-Inositol + Orthophosphate (R01187, EC 3.1.3.25). Catalysed by myo-inositol-1(or 4)-monophosphatase: suhB (PAU_01359), suhB (PAU_02131), PAU_00849.
- myo-Inositol => 2,4,6/3,5-Pentahydroxycyclohexanone. myo-Inositol + NAD+ <=> 2,4,6/3,5-Pentahydroxycyclohexanone + NADH + H+ (R01183, EC 1.1.1.18). Catalysed by myo-inositol 2-dehydrogenase / D-chiro-inositol 1-dehydrogenase: idhA (PAU_02711).
- D-Glucose => D-Glucose 6-phosphate. ATP + D-Glucose <=> ADP + D-Glucose 6-phosphate (R00299, EC 2.7.1.2). Catalysed by glucokinase: glk (PAU_01412).

This pathway is Streptomycin biosynthesis - Photorhabdus asymbiotica.
KEGG pathway pay00521
Class: Metabolism > Biosynthesis of other secondary metabolites
